Organism: Carpinus fangiana
Source: MapMan bin assignment (PLAZA 5.0)

Genes assigned to this bin (1):
- Cfa020618

MapMan bin: Chromatin organisation > DNA methylation > RNA-independent DNA methylation > BRAT1-BRP1 anti-silencing regulator complex > component BRP1
Identifier: 12.5.2.6.2
Parent bin: Chromatin organisation > DNA methylation > RNA-independent DNA methylation > BRAT1-BRP1 anti-silencing regulator complex
